# Cationic antimicrobial peptide (CAMP) resistance - Hymenobacter weizhouensis
KEGG pathway hyu01503
Organism: Hymenobacter weizhouensis (Prokaryotes > Bacteria > Bacteroidota > Hymenobacter)
Derived from the reference map by orthology, which does not show that the pathway is active here.
Only part of this genome's gene assignments is listed here.
Class: Human Diseases > Drug resistance: antimicrobial

[Interactions and regulation (reference wiring, genes placed by orthology)]
  lpxA activates KDO2-lipid A.

[Genes]
  lpxA (OIS53_05530): UDP-N-acetylglucosamine acyltransferase [K00677; EC 2.3.1.129]
  OIS53_09640: TolC family protein [K12340]
  OIS53_12265: TolC family protein [K12340]
